Organism: Digitaria exilis
Source: MapMan bin assignment (PLAZA 5.0)

Genes assigned to this bin (5):
Dexi3A01G0026510, Dexi3B01G0027330, Dexi4A01G0023200, Dexi4B01G0022680, Dexi5B01G0014460

MapMan bin: Lipid metabolism > glycerolipid biosynthesis > phosphatidylethanolamine > lyso-phosphatidylethanolamine acyltransferase (LPEAT)
Identifier: 5.2.4.4
Parent bin: Lipid metabolism > glycerolipid biosynthesis > phosphatidylethanolamine
